Amino sugar and nucleotide sugar metabolism - Tepidibacter hydrothermalis
KEGG pathway thyr00520
Organism: Tepidibacter hydrothermalis (Prokaryotes > Bacteria > Clostridia > Tepidibacter)
Derived from the reference map by orthology, which does not show that the pathway is active here.
Class: Metabolism > Glycan biosynthesis and metabolism

UDP-MurNAc biosynthesis, Fru-6P => UDP-MurNAc (module M00995, complete in this genome):
(1) D-Fructose 6-phosphate => D-Glucosamine 6-phosphate. L-Glutamine + D-Fructose 6-phosphate <=> L-Glutamate + D-Glucosamine 6-phosphate (R00768, EC 2.6.1.16). Catalysed by glutamine---fructose-6-phosphate transaminase (isomerizing): glmS (P4S50_17170).
(2) D-Glucosamine 6-phosphate <=> alpha-D-Glucosamine 1-phosphate. alpha-D-Glucosamine 1-phosphate <=> D-Glucosamine 6-phosphate (R02060, EC 5.4.2.10). Catalysed by phosphoglucosamine mutase: glmM (P4S50_17175).
(3) alpha-D-Glucosamine 1-phosphate => N-Acetyl-alpha-D-glucosamine 1-phosphate. Acetyl-CoA + alpha-D-Glucosamine 1-phosphate <=> CoA + N-Acetyl-alpha-D-glucosamine 1-phosphate (R05332, EC 2.3.1.157). Catalysed by bifunctional UDP-N-acetylglucosamine pyrophosphorylase / glucosamine-1-phosphate N-acetyltransferase: glmU (P4S50_19855).
(4) N-Acetyl-alpha-D-glucosamine 1-phosphate => UDP-N-acetyl-alpha-D-glucosamine. UTP + N-Acetyl-alpha-D-glucosamine 1-phosphate <=> Diphosphate + UDP-N-acetyl-alpha-D-glucosamine (R00416, EC 2.7.7.23). Catalysed by bifunctional UDP-N-acetylglucosamine pyrophosphorylase / glucosamine-1-phosphate N-acetyltransferase: glmU.
(5) UDP-N-acetyl-alpha-D-glucosamine => UDP-N-acetyl-3-(1-carboxyvinyl)-D-glucosamine. Phosphoenolpyruvate + UDP-N-acetyl-alpha-D-glucosamine <=> UDP-N-acetyl-3-(1-carboxyvinyl)-D-glucosamine + Orthophosphate (R00660, EC 2.5.1.7). Catalysed by UDP-N-acetylglucosamine 1-carboxyvinyltransferase: murA (P4S50_12225), murA (P4S50_17055).
(6) UDP-N-acetyl-3-(1-carboxyvinyl)-D-glucosamine => UDP-N-acetylmuramate. UDP-N-acetylmuramate + NAD+ <=> UDP-N-acetyl-3-(1-carboxyvinyl)-D-glucosamine + NADH + H+ (R03191, EC 1.3.1.98). Catalysed by UDP-N-acetylmuramate dehydrogenase: murB (P4S50_01725). Alternatively: UDP-N-acetylmuramate + NADP+ <=> UDP-N-acetyl-3-(1-carboxyvinyl)-D-glucosamine + NADPH + H+ (R03192, EC 1.3.1.98). Catalysed by UDP-N-acetylmuramate dehydrogenase: murB.

UDP-Glc biosynthesis, Glc => UDP-Glc (module M00549, complete in this genome):
(1) alpha-D-Glucose => alpha-D-Glucose 6-phosphate. ATP + alpha-D-Glucose <=> ADP + alpha-D-Glucose 6-phosphate (R01786, EC 2.7.1.2). Catalysed by glucokinase: P4S50_04960.
(2) alpha-D-Glucose 6-phosphate <=> D-Glucose 1-phosphate. D-Glucose 1-phosphate <=> alpha-D-Glucose 6-phosphate (R00959, EC 5.4.2.2). Catalysed by phosphoglucomutase: P4S50_00150.
(3) D-Glucose 1-phosphate <=> UDP-glucose. UTP + D-Glucose 1-phosphate <=> Diphosphate + UDP-glucose (R00289, EC 2.7.7.9). Catalysed by UTP--glucose-1-phosphate uridylyltransferase: galU (P4S50_00335), galU (P4S50_06090).

GDP-Man biosynthesis, Man => GDP-Man (module M01015, partly present):
(1) D-Mannose => D-Mannose 6-phosphate. Reaction R01326. No gene is listed for this step.
(2) D-Mannose 6-phosphate <=> D-Mannose 1-phosphate (R01818, EC 5.4.2.8). Catalysed by mannose-1-phosphate guanylyltransferase / phosphomannomutase: P4S50_06185.
(3) D-Mannose 1-phosphate <=> GDP-mannose. GTP + D-Mannose 1-phosphate <=> Diphosphate + GDP-mannose (R00885, EC 2.7.7.13). Catalysed by mannose-1-phosphate guanylyltransferase / phosphomannomutase: P4S50_06185.

Further reactions:
  UDP-glucose => UDP-glucuronate. UDP-glucose + H2O + 2 NAD+ <=> UDP-glucuronate + 2 NADH + 2 H+ (R00286, EC 1.1.1.22). Catalysed by UDPglucose 6-dehydrogenase: P4S50_04675.
  D-Glucosamine 6-phosphate => D-Fructose 6-phosphate. D-Glucosamine 6-phosphate + H2O <=> D-Fructose 6-phosphate + Ammonia (R00765, EC 3.5.99.6). Catalysed by glucosamine-6-phosphate deaminase: nagB (P4S50_03005).
  UDP-N-acetyl-alpha-D-glucosamine <=> UDP-N-acetyl-D-mannosamine (R00420, EC 5.1.3.14). Catalysed by UDP-N-acetylglucosamine 2-epimerase (non-hydrolysing): wecB (P4S50_00580).
  Chitin => N-Acetyl-D-glucosamine. Chitin + H2O <=> N-Acetyl-D-glucosamine + Chitin (R01206, EC 3.2.1.14). Catalysed by chitinase: P4S50_13240.
  Chitin => Chitobiose. Chitin + H2O <=> Chitobiose + Chitin (R02334, EC 3.2.1.14). Catalysed by chitinase: P4S50_13240.
  Chitobiose => N-Acetyl-D-glucosamine. Chitobiose + H2O <=> 2 N-Acetyl-D-glucosamine (R00022, EC 3.2.1.52). Catalysed by beta-N-acetylhexosaminidase: nagZ (P4S50_11000).
  alpha-D-Glucose 6-phosphate <=> beta-D-Fructose 6-phosphate (R02740, EC 5.3.1.9). Catalysed by glucose-6-phosphate isomerase: P4S50_02985.
  alpha-D-Glucose 6-phosphate <=> D-Fructose 6-phosphate (R13199, EC 5.3.1.9). Catalysed by glucose-6-phosphate isomerase: P4S50_02985.
  D-Glucose 1-phosphate <=> ADP-glucose. ATP + D-Glucose 1-phosphate <=> Diphosphate + ADP-glucose (R00948, EC 2.7.7.27). Catalysed by glucose-1-phosphate adenylyltransferase: P4S50_07315.
  D-Glucose => alpha-D-Glucose 6-phosphate. Protein N(pi)-phospho-L-histidine + D-Glucose <=> Protein histidine + alpha-D-Glucose 6-phosphate (R02738, EC 2.7.1.199). Catalysed by glucose PTS system EIICBA or EIICB component: ptsG (P4S50_03720).

Modules complete in this genome:
  UDP-Glc biosynthesis, Glc => UDP-Glc (M00549)
  UDP-GlcNAc biosynthesis, prokaryotes, Fru-6P => UDP-GlcNAc (M00909)
  UDP-MurNAc biosynthesis, Fru-6P => UDP-MurNAc (M00995)
